Pathway: Alanine, aspartate and glutamate metabolism - Iocasia frigidifontis
KEGG pathway ifn00250
Organism: Iocasia frigidifontis (Prokaryotes > Bacteria > Clostridia > Iocasia)
Projected from a reference pathway through KEGG orthologs, so not all of it need apply to this organism.
Class: Metabolism > Amino acid metabolism

## Reactions
  L-Glutamate <=> Ammonia + 2-Oxoglutarate. L-Glutamate + NAD+ + H2O <=> 2-Oxoglutarate + Ammonia + NADH + H+ (R00243, EC 1.4.1.2). Catalysed by glutamate dehydrogenase: GM661_09180.
  L-Glutamate <=> Ammonia + 2-Oxoglutarate. L-Glutamate + NADP+ + H2O <=> 2-Oxoglutarate + Ammonia + NADPH + H+ (R00248, EC 1.4.1.13, 1.4.1.4). Catalysed by glutamate dehydrogenase (NADP+): GM661_02890; glutamate synthase (NADPH) large chain: gltB (GM661_04445); glutamate synthase (NADPH) small chain: gltD (GM661_04450), gltA (GM661_11315).
  L-Glutamine + 2-Oxoglutarate => L-Glutamate. 2 L-Glutamate + NADP+ <=> L-Glutamine + 2-Oxoglutarate + NADPH + H+ (R00114, EC 1.4.1.13). Catalysed by glutamate synthase (NADPH) large chain: gltB; glutamate synthase (NADPH) small chain: gltD, gltA.
  L-Glutamate => L-Glutamine. ATP + L-Glutamate + Ammonia <=> ADP + Orthophosphate + L-Glutamine (R00253, EC 6.3.1.2). Catalysed by glutamine synthetase: glnA (GM661_13895), glnA (GM661_16560).
  L-Glutamine => Ammonia + L-Glutamate. L-Glutamine + H2O <=> L-Glutamate + Ammonia (R00256, EC 6.3.5.5). Catalysed by carbamoyl-phosphate synthase large subunit: carB (GM661_08035), carB (GM661_12030); carbamoyl-phosphate synthase small subunit: carA (GM661_08030), carA (GM661_12025).
  L-Glutamine => Carbamoyl phosphate. 2 ATP + L-Glutamine + HCO3- + H2O <=> 2 ADP + Orthophosphate + L-Glutamate + Carbamoyl phosphate (R00575, EC 6.3.5.5). Catalysed by carbamoyl-phosphate synthase large subunit: carB; carbamoyl-phosphate synthase small subunit: carA.
  L-Glutamine => D-Glucosamine 6-phosphate. L-Glutamine + D-Fructose 6-phosphate <=> L-Glutamate + D-Glucosamine 6-phosphate (R00768, EC 2.6.1.16). Catalysed by glutamine---fructose-6-phosphate transaminase (isomerizing): glmS (GM661_15455).
  L-Glutamine => 5-Phosphoribosylamine. 5-Phosphoribosylamine + Diphosphate + L-Glutamate <=> L-Glutamine + 5-Phospho-alpha-D-ribose 1-diphosphate + H2O (R01072, EC 2.4.2.14). Catalysed by amidophosphoribosyltransferase: GM661_10930.
  L-Alanine <=> Pyruvate. L-Alanine + 2-Oxoglutarate <=> Pyruvate + L-Glutamate (R00258, EC 2.6.1.2). Catalysed by alanine-synthesizing transaminase: GM661_04185.
  Pyruvate => L-Alanine. L-Alanine + NAD+ + H2O <=> Pyruvate + Ammonia + NADH + H+ (R00396, EC 1.4.1.1). Catalysed by alanine dehydrogenase: ald (GM661_04075).
  L-Aspartate <=> Oxaloacetate. L-Aspartate + 2-Oxoglutarate <=> Oxaloacetate + L-Glutamate (R00355, EC 2.6.1.1). Catalysed by aspartate aminotransferase: GM661_09185.
  L-Asparagine => L-Aspartate. L-Asparagine + H2O <=> L-Aspartate + Ammonia (R00485, EC 3.5.1.1). Catalysed by L-asparaginase: GM661_09200.
  L-Aspartate => Fumarate. L-Aspartate <=> Fumarate + Ammonia (R00490, EC 4.3.1.1). Catalysed by aspartate ammonia-lyase: GM661_00895.
  L-Aspartate <=> L-Asparagine. ATP + L-Aspartate + L-Glutamine + H2O <=> AMP + Diphosphate + L-Asparagine + L-Glutamate (R00578, EC 6.3.5.4). Catalysed by asparagine synthase (glutamine-hydrolysing): asnB (GM661_09160).
  L-Aspartate => N6-(1,2-Dicarboxyethyl)-AMP. GTP + IMP + L-Aspartate <=> GDP + Orthophosphate + N6-(1,2-Dicarboxyethyl)-AMP (R01135, EC 6.3.4.4). Catalysed by adenylosuccinate synthase: GM661_18510.
  N6-(1,2-Dicarboxyethyl)-AMP => Fumarate. N6-(1,2-Dicarboxyethyl)-AMP <=> Fumarate + AMP (R01083, EC 4.3.2.2). Catalysed by adenylosuccinate lyase: GM661_10940, GM661_18515.
  L-Aspartate => N-Carbamoyl-L-aspartate. Carbamoyl phosphate + L-Aspartate <=> Orthophosphate + N-Carbamoyl-L-aspartate (R01397, EC 2.1.3.2). Catalysed by aspartate carbamoyltransferase catalytic subunit: GM661_10470.
  L-Aspartate => N-(L-Arginino)succinate. ATP + L-Citrulline + L-Aspartate <=> AMP + Diphosphate + N-(L-Arginino)succinate (R01954, EC 6.3.4.5). Catalysed by argininosuccinate synthase: GM661_10640.
  N-(L-Arginino)succinate => Fumarate. N-(L-Arginino)succinate <=> Fumarate + L-Arginine (R01086, EC 4.3.2.1). Catalysed by argininosuccinate lyase: argH (GM661_10630).
